Organism: Aquilegia coerulea
Source: AcoeruleaCyc enzyme list, placed on PMN pathways by enzyme name (computationally predicted pathway/genome database)

Reactions in order:
1. S-adenosyl-L-methionine + GTP + a reduced two electron carrier => (8S)-3',8-cyclo-7,8-dihydroguanosine 5'-triphosphate + L-methionine + 5'-deoxyadenosine + an oxidized electron carrier + H+ (EC 4.1.99.22)
   enzyme: GTP 3',8'-cyclase, encoded by Aqcoe1G003500, Aqcoe6G032700, Aqcoe3G127100
2. (8S)-3',8-cyclo-7,8-dihydroguanosine 5'-triphosphate => cyclic pyranopterin phosphate + diphosphate (EC 4.6.1.17)
   enzyme: cyclic pyranopterin monophosphate synthase, encoded by Aqcoe6G032700, Aqcoe3G127100
3. cyclic pyranopterin phosphate + 2 thiocarboxylated [small subunit of molybdopterin synthase] + H2O => molybdopterin + 2 small subunit of molybdopterin synthase + 3 H+ (EC 2.8.1.12)
   enzyme: molybdopterin synthase, encoded by Aqcoe2G359000, Aqcoe1G071700
   follows step 5
4. a small subunit of molybdopterin synthase + ATP + H+ => a carboxy-adenylated [small subunit of molybdopterin synthase] + diphosphate (EC 2.7.7.80)
   enzyme: molybdopterin-synthase adenylyltransferase, encoded by Aqcoe4G051100, Aqcoe1G342000
5. a carboxy-adenylated [small subunit of molybdopterin synthase] + a [molybdopterin synthase sulfurtransferase]-S-sulfanyl-L-cysteine + a reduced two electron carrier => a thiocarboxylated [small subunit of molybdopterin synthase] + a [molybdopterin synthase sulfurtransferase]-L-cysteine + AMP + an oxidized electron carrier + H+ (EC 2.8.1.11)
   enzyme: molybdopterin synthase sulfurtransferase, encoded by Aqcoe4G051100, Aqcoe1G342000
6. H+ + molybdopterin + ATP => adenylyl-molybdopterin + diphosphate (EC 2.7.7.75)
   enzyme: molybdopterin adenylyltransferase, encoded by Aqcoe3G234200
   follows step 3
7. adenylyl-molybdopterin + molybdate + H+ => MoO2-molybdopterin cofactor + AMP + H2O (EC 2.10.1.1)
   enzyme: molybdopterin molybdotransferase, encoded by Aqcoe3G234200
8. L-cysteine + an [L-cysteine desulfurase]-L-cysteine <=> L-alanine + an [L-cysteine desulfurase]-S-sulfanyl-L-cysteine (EC 2.8.1.7)
   enzyme: L-cysteine:[protein cysteine] sulfurtransferase, encoded by Aqcoe5G026400, Aqcoe2G076800, Aqcoe5G127600, Aqcoe5G127500, Aqcoe6G255300

Genes (13): Aqcoe1G003500, Aqcoe6G032700, Aqcoe3G127100, Aqcoe2G359000, Aqcoe1G071700, Aqcoe4G051100, Aqcoe1G342000, Aqcoe3G234200, Aqcoe5G026400, Aqcoe2G076800, Aqcoe5G127600, Aqcoe5G127500, Aqcoe6G255300

This is the pathway molybdenum cofactor biosynthesis

Identifier: PWY-6823
Pathway class: Molybdenum-Containing Cofactor Biosynthesis
Linked pathways: molybdopterin -> molybdenum cofactor biosynthesis
Evidence in the reference record: experimental

Summary (from the reference record of this pathway):
General Background The transition element molybdenum (Mo) has been long known as an essential micronutrient across the kingdoms of plants, animals, fungi and bacteria. However, molybdate itself is catalytically inactive and, with the exception of bacterial nitrogenase, needs to be activated through complexation by a special cofactor. There are several molybdenum cofactors, including molybdopterin (MPT), guanylyl molybdenum cofactor (MGD), cytidylyl molybdenum cofactor, or others [PMID 1587808]. The chemical nature and biosynthesis of molybdenum cofactors have been investigated in detail in bacteria [PMID 7836363, 8514783, 8514782, 1587808, 14761975] and plants [PMID 16669776, 16784786, 12147719, 16234918, 9421926]. All of the different cofactors are synthesized from molybdopterin (MPT). The variability of the molybdenum cofactors found in bacteria is achieved by the attachment of GMP, AMP, IMP, or CMP to the phosphate group of MPT. The MPT structure is conserved in all organisms and it has been demonstrated that its biosynthesis is preserved in bacteria and plants alike. It is produced from GTP via cyclic pyranopterin monophosphate (precursor Z) in two steps catalyzed by cyclic pyranopterin monophosphate synthase and molybdopterin synthase [PMID 7890743]. The small subunits of MPT synthases from different organisms (such as the bacterial MoaD protein) contain a double glycine motif at the C terminus. The free carboxylate group of the terminal glycine is activated by an accessory protein (MoeB in bacteria, MOCS3 in humans and Cnx5 in plants) to a carboxy-adenylate form, which is then sulfurylated by a sulfurase, resulting in a thiocarboxylate. Each small subunit in the complex donates the sulfur atom of the thiocarboxylate to cyclic pyranopterin monophosphate, resulting in formation of molybdopterin [PMID 11459846]. The insertion of Mo into molybdopterin, forming the biologically active prosthetic group, is catalyzed in eukaryotes by a multifunctional two-domain protein. The protein first activates molybdopterin to adenylyl-molybdopterin [PMID 15504727, 9341109, 11554796, 12590921, 10823911] and then inserts molybdate into the cofactor in a step that involves AMP cleavage [PMID 16636046, 15504727]. In a somewhat analogous manner, in Escherichia coli the MoeA protein mediates ligation of Mo to molybdopterin while the MogA protein enhances this process in an ATP-dependent manner [PMID 17198377]. The insertion of Mo coincides with the release of copper bound to the molybdopterin dithiolate sulfur [PMID 15306815] which seems to play a more stabilizing role of MPT-AMP than being actively involved in Mo insertion [PMID 16636046]. About This Pathway A difference between the prokaryotic and eukaryotic pathways occurs early in the pathway. In the bacterial pathway, the cysteine desulfurase (IscS) transfers a sulfur atom from L-cysteine directly to the small subunit of the MPT synthase, MoaD. In the eukaryotic pathway the sulfur from L-cysteine is first transferred to a cysteine desulfurylase (NFS1) [PMID 18650437], which transfers it to the sulfurylase domain of MOCS3. The latter transfers the sulfur to the small subunit of the molybdopterin synthase. Other differences between the two pathways are at the enzyme level. Some of the eukaryotic enzymes are fusion proteins with two functional domains, each catalyzing a different step in the pathway, while the bacterial proteins are single domain enzymes and catalyze only a single step.
